Pathway: Mycolic acid biosynthesis - Hydrogenimonas sp. MAG
KEGG pathway hyo00074
Organism: Hydrogenimonas sp. MAG (Prokaryotes > Bacteria > Campylobacterota > Hydrogenimonas)
Genes are placed on KEGG's reference pathway by orthology. The organism may not use every step.
Class: Metabolism > Lipid metabolism

Reactions
Malonyl-CoA + Acyl-carrier protein => Malonyl-[acyl-carrier protein]. Malonyl-CoA + Acyl-carrier protein <=> CoA + Malonyl-[acyl-carrier protein] (R01626, EC 2.3.1.39). Catalysed by [acyl-carrier-protein] S-malonyltransferase: NNO_0664.
Apo-[acyl-carrier protein] => Acyl-carrier protein. CoA + Apo-[acyl-carrier protein] <=> Adenosine 3',5'-bisphosphate + Acyl-carrier protein (R01625, EC 2.7.8.7). Catalysed by holo-[acyl-carrier protein] synthase: NNO_0862.

Other genes on the map
NNO_0288: acyl carrier protein [K02078]
